Phaseic acid biosynthesis

Organism: Pisum sativum
Source: Plant Reactome R-PSA-1119609; GO: phaseic acid biosynthetic process (GO:0010379)

Inferred computationally, by protein orthology, from the curated rice pathway; names of forms and residue numbers follow that pathway's proteins.

Parent pathway: Secondary metabolism

Steps:

1. (+)-abscisic acid 8'-hydroxylase
ABA + NADPH + H+ + O2 → 8'-hydroxyabscisate + NADP+ + H2O
Takes place in: cytosol
Catalyst: Homologues of cytochrome P450 (LOC_OS02G47470.1), (+)-abscisic acid 8'-hydroxylase activity (EC 1.14.14.137)
Where:
  ABA = (+)-abscisate
  Homologues of cytochrome P450 (LOC_OS02G47470.1) = any of Psat0s106g0040, Psat2g145200

Participating genes (2): Psat0s106g0040, Psat2g145200